STMN2: predicted functional interactions
Reactome functional interaction network. Organism: Homo sapiens.

- STMN2 has a predicted functional interaction (classifier score) with STMN1 (0.89), STMN3 (0.89).